A KEGG organism pathway
Organism: Aliarcobacter skirrowii (Prokaryotes > Bacteria > Campylobacterota > Aliarcobacter)
Genes are placed on KEGG's reference pathway by orthology. The organism may not use every step.

## Reactions
  3-Hydroxyanthranilate => Cinnavalininate. 2 3-Hydroxyanthranilate + 4 Oxygen <=> Cinnavalininate + 2 Superoxide + 2 Hydrogen peroxide + 2 H+ (R02670, EC 1.11.1.6). Catalysed by catalase: EI285_02645.
  2-Oxoadipate => Glutaryl-CoA. 2-Oxoadipate + CoA + NAD+ <=> Glutaryl-CoA + CO2 + NADH + H+ (R01933, EC 1.2.1.-). Catalysed by dihydrolipoyl dehydrogenase: lpdA (EI285_03440).

Name of this pathway: Tryptophan metabolism - Aliarcobacter skirrowii
KEGG pathway ask00380
Class: Metabolism > Amino acid metabolism
